Organism: Cenchrus purpureus
Source: MapMan bin assignment (PLAZA 5.0)

Genes assigned to this bin (11):
GWHGAORA005594, GWHGAORA038365, GWHGAORA047104, GWHGAORA031220, GWHGAORA038340, GWHGAORA056468, GWHGAORA043021, GWHGAORA045216, GWHGAORA016751, GWHGAORA010915, GWHGAORA009177

MapMan bin: Chromatin organisation > DNA methylation > RNA-directed DNA methylation (RdDM) pathway > downstream SUVH-DNAJ methylation reader complex > methylated DNA binding component SUVH1/3
Identifier: 12.5.1.16.1
Parent bin: Chromatin organisation > DNA methylation > RNA-directed DNA methylation (RdDM) pathway > downstream SUVH-DNAJ methylation reader complex
